One subsystem of Gut microbiome atlas model msp_0945, a genome-scale metabolic model of unclassified Coprococcus (metagenomic species pangenome msp_0945): 13 reactions.
The model file names no subsystems; reactions are grouped by the subsystem or pathway that their identifiers have in BiGG, VMH, KEGG or MetaCyc, so a group may be only a fragment of its pathway.

- ATP + L-Alanine + H+ + tRNA(Ala) -> PPi + AMP + L-Alanyl-tRNA in the cytosol. L-Alanine:tRNA(Ala) ligase (AMP-forming) (EC 6.1.1.7), no gene assigned.
- ATP + L-Arginine + H+ + tRNA(Arg) -> PPi + AMP + L-Arginyl-tRNA in the cytosol. L-Arginine:tRNA(Arg) ligase (AMP-forming) (EC 6.1.1.19), no gene assigned.
- ATP + H+ + L-Asparagine + tRNA(Asn) -> PPi + AMP + Asn-tRNA(Asn) in the cytosol. L-Asparagine:tRNA(Asn) ligase (AMP-forming) (EC 6.1.1.22), no gene assigned.
- ATP + H+ + L-Cysteine + tRNA(Cys) -> PPi + AMP + L-Cysteinyl-tRNA(Cys) in the cytosol. L-Cysteine:tRNA(Cys) ligase (AMP-forming) (EC 6.1.1.16), no gene assigned.
- ATP + Glycine + H+ + tRNA(Gly) -> PPi + AMP + Glycyl-tRNA(Gly) in the cytosol. Glycine:tRNA(Gly) ligase (AMP-forming) (EC 6.1.1.14), no gene assigned.
- ATP + H+ + L-Histidine + tRNA(His) -> PPi + AMP + L-Histidyl-tRNA(His) in the cytosol. L-Histidine:tRNA(His) ligase (AMP-forming) (EC 6.1.1.21), no gene assigned.
- ATP + H+ + L-Leucine + tRNA(Leu) -> PPi + AMP + L-Leucyl-tRNA in the cytosol. L-Leucine:tRNA(Leu) ligase (AMP-forming) (EC 6.1.1.4), no gene assigned.
- ATP + H+ + L-Proline + tRNA(Pro) -> PPi + AMP + L-Prolyl-tRNA(Pro) in the cytosol. L-Proline:tRNA(Pro) ligase (AMP-forming) (EC 6.1.1.15), no gene assigned.
- ATP + L-Serine + tRNA(Ser) -> PPi + AMP + L-Seryl-tRNA(Ser) in the cytosol. L-Serine:tRNA(Ser) ligase (AMP-forming) (EC 6.1.1.11), no gene assigned.
- ATP + L-Threonine + tRNA(Thr) -> PPi + AMP + L-Threonyl-tRNA(Thr) in the cytosol. L-Threonine:tRNA(Thr) ligase (AMP-forming) (EC 6.1.1.3), no gene assigned.
- ATP + L-Tryptophan + H+ + tRNA(Trp) -> PPi + AMP + L-Tryptophanyl-tRNA(Trp) in the cytosol. L-Tryptophan -tRNA(Trp) ligase (AMP-forming) (EC 6.1.1.2), no gene assigned.
- ATP + H+ + L-Valine + tRNA(Val) -> PPi + AMP + L-Valyl-tRNA(Val) in the cytosol. L-Valine:tRNAVal ligase (AMP-forming) (EC 6.1.1.9), no gene assigned.
- ATP + L-Aspartate + H+ + tRNA(Asp) -> PPi + AMP + L-Aspartyl-tRNA(Asp) in the cytosol. L-Aspartate:tRNA(Asp) ligase (AMP-forming) (EC 6.1.1.12, 6.1.1.23), no gene assigned.

Subsystem: Aminoacyl-tRNA biosynthesis